IMP biosynthesis via de novo pathway in Nocardioides albidus

Class: Purine metabolism. Proteins placed by automatic annotation (unreviewed entries).

Sub-pathway: IMP from 5-formamido-1-(5-phospho-D-ribosyl)imidazole-4-carboxamide
Step 1 of 1: IMP cyclohydrolase (EC 3.5.4.10); phosphoribosylaminoimidazolecarboxamide formyltransferase (EC 2.1.2.3). Genes: purH (FHP29_09980, A0A5C4VWU5)
  IMP + H2O = 5-formamido-1-(5-phospho-D-ribosyl)imidazole-4-carboxamide [RHEA:18445]
  (6R)-10-formyltetrahydrofolate + 5-amino-1-(5-phospho-beta-D-ribosyl)imidazole-4-carboxamide = 5-formamido-1-(5-phospho-D-ribosyl)imidazole-4-carboxamide + (6S)-5,6,7,8-tetrahydrofolate [RHEA:22192]

Sub-pathway: N(1)-(5-phospho-D-ribosyl)glycinamide from 5-phospho-alpha-D-ribose 1-diphosphate
Step 1 of 2: amidophosphoribosyltransferase (EC 2.4.2.14). Genes: purF (FHP29_02335, A0A5C4WJ88)
  5-phospho-beta-D-ribosylamine + L-glutamate + diphosphate = 5-phospho-alpha-D-ribose 1-diphosphate + L-glutamine + H2O [RHEA:14905]
Step 2 of 2: phosphoribosylamine--glycine ligase (EC 6.3.4.13). Genes: purD (FHP29_02475, A0A5C4WKL5)
  5-phospho-beta-D-ribosylamine + glycine + ATP = N(1)-(5-phospho-beta-D-ribosyl)glycinamide + ADP + phosphate + H(+) [RHEA:17453]

Sub-pathway: N(2)-formyl-N(1)-(5-phospho-D-ribosyl)glycinamide from N(1)-(5-phospho-D-ribosyl)glycinamide (10-formyl THF route)
Step 1 of 1: phosphoribosylglycinamide formyltransferase 1 (EC 2.1.2.2). Genes: purN (FHP29_09975, A0A5C4VZ06)
  N(1)-(5-phospho-beta-D-ribosyl)glycinamide + (6R)-10-formyltetrahydrofolate = N(2)-formyl-N(1)-(5-phospho-beta-D-ribosyl)glycinamide + (6S)-5,6,7,8-tetrahydrofolate + H(+) [RHEA:15053]

Sub-pathway: 5-amino-1-(5-phospho-D-ribosyl)imidazole from N(2)-formyl-N(1)-(5-phospho-D-ribosyl)glycinamide
Step 1 of 2: phosphoribosylformylglycinamidine synthase (EC 6.3.5.3). Genes: purS (FHP29_02390, A0A5C4WJE5), purL (FHP29_02360, A0A5C4WJM9)
  N(2)-formyl-N(1)-(5-phospho-beta-D-ribosyl)glycinamide + L-glutamine + ATP + H2O = 2-formamido-N(1)-(5-O-phospho-beta-D-ribosyl)acetamidine + L-glutamate + ADP + phosphate + H(+) [RHEA:17129]
Step 1 of 2: phosphoribosylformylglycinamidine synthase (EC 6.3.5.3); glutaminase (EC 3.5.1.2). Genes: purQ (FHP29_02385, A0A5C4WJ49)
  N(2)-formyl-N(1)-(5-phospho-beta-D-ribosyl)glycinamide + L-glutamine + ATP + H2O = 2-formamido-N(1)-(5-O-phospho-beta-D-ribosyl)acetamidine + L-glutamate + ADP + phosphate + H(+) [RHEA:17129]
  L-glutamine + H2O = L-glutamate + NH4(+) [RHEA:15889]
Step 2 of 2: phosphoribosylformylglycinamidine cyclo-ligase (EC 6.3.3.1). Genes: purM (FHP29_02330, A0A5C4WJD2)
  2-formamido-N(1)-(5-O-phospho-beta-D-ribosyl)acetamidine + ATP = 5-amino-1-(5-phospho-beta-D-ribosyl)imidazole + ADP + phosphate + H(+) [RHEA:23032]

Sub-pathway: 5-amino-1-(5-phospho-D-ribosyl)imidazole-4-carboxylate from 5-amino-1-(5-phospho-D-ribosyl)imidazole (N5-CAIR route)
Step 1 of 2: 5-(carboxyamino)imidazole ribonucleotide synthase (EC 6.3.4.18). Genes: purK (FHP29_06735, A0A5C4W338)
  5-amino-1-(5-phospho-beta-D-ribosyl)imidazole + hydrogencarbonate + ATP = 5-carboxyamino-1-(5-phospho-D-ribosyl)imidazole + ADP + phosphate + 2 H(+) [RHEA:19317]
Step 2 of 2: 5-(carboxyamino)imidazole ribonucleotide mutase (EC 5.4.99.18). Genes: purE (FHP29_06740, A0A5C4W3B8)
  5-carboxyamino-1-(5-phospho-D-ribosyl)imidazole + H(+) = 5-amino-1-(5-phospho-D-ribosyl)imidazole-4-carboxylate [RHEA:13193]

Sub-pathway: 5-amino-1-(5-phospho-D-ribosyl)imidazole-4-carboxamide from 5-amino-1-(5-phospho-D-ribosyl)imidazole-4-carboxylate
Step 1 of 2: phosphoribosylaminoimidazolesuccinocarboxamide synthase (EC 6.3.2.6). Genes: purC (FHP29_02420, A0A5C4WKJ9)
  5-amino-1-(5-phospho-D-ribosyl)imidazole-4-carboxylate + L-aspartate + ATP = (2S)-2-[5-amino-1-(5-phospho-beta-D-ribosyl)imidazole-4-carboxamido]succinate + ADP + phosphate + 2 H(+) [RHEA:22628]
Step 2 of 2: adenylosuccinate lyase (EC 4.3.2.2). Genes: FHP29_02460 (A0A5C4WJE1)
  N(6)-(1,2-dicarboxyethyl)-AMP = fumarate + AMP [RHEA:16853]
  (2S)-2-[5-amino-1-(5-phospho-beta-D-ribosyl)imidazole-4-carboxamido]succinate = 5-amino-1-(5-phospho-beta-D-ribosyl)imidazole-4-carboxamide + fumarate [RHEA:23920]

Sub-pathway: formate from 10-formyl-5,6,7,8-tetrahydrofolate
Step 1 of 1: formyltetrahydrofolate deformylase (EC 3.5.1.10). Genes: purU (FHP29_01400, A0A5C4WMZ8)
  (6R)-10-formyltetrahydrofolate + H2O = (6S)-5,6,7,8-tetrahydrofolate + formate + H(+) [RHEA:19833]
